# Cell cycle - Myotis davidii (David's myotis)
KEGG pathway myd04110
Organism: Myotis davidii (David's myotis) (Eukaryotes > Animals > Mammals > Chiroptera)
Genes are placed on KEGG's reference pathway by orthology. The organism may not use every step.
Class: Cellular Processes > Cell growth and death

Mitotic cell cycle progression is accomplished through a reproducible sequence of events, DNA replication (S phase) and mitosis (M phase) separated temporally by gaps known as G1 and G2 phases. Cyclin-dependent kinases (CDKs) are key regulatory enzymes, each consisting of a catalytic CDK subunit and an activating cyclin subunit. CDKs regulate the cell's progression through the phases of the cell cycle by modulating the activity of key substrates. Downstream targets of CDKs include transcription factor E2F and its regulator Rb. Precise activation and inactivation of CDKs at specific points in the cell cycle are required for orderly cell division. Cyclin-CDK inhibitors (CKIs), such as p16Ink4a, p15Ink4b, p27Kip1, and p21Cip1, are involved in the negative regulation of CDK activities, thus providing a pathway through which the cell cycle is negatively regulated. Eukaryotic cells respond to DNA damage by activating signaling pathways that promote cell cycle arrest and DNA repair. In response to DNA damage, the checkpoint kinase ATM phosphorylates and activates Chk2, which in turn directly phosphorylates and activates p53 tumor suppressor protein. p53 and its transcriptional targets play an important role in both G1 and G2 checkpoints. ATR-Chk1-mediated protein degradation of Cdc25A protein phosphatase is also a mechanism conferring intra-S-phase checkpoint activation.

[Interactions and regulation (reference wiring, genes placed by orthology)]
- GSK3B inhibits CCND1/CCND2/CCND3 by phosphorylation.
- The complex of RBL1 + E2F4/E2F5 + TFDP1/TFDP2 represses expression of MYC.
- MYC inhibits ZBTB17.
- ZBTB17 induces expression of 102765197 [CDKN2B]/102766057 [CDKN2B].
- 102765197 [CDKN2B]/102766057 [CDKN2B] inhibits the complex of CDK4/CDK6 + CCND1/CCND2/CCND3.
- The complex of CDK4/CDK6 + CCND1/CCND2/CCND3 inhibits RBL1/RBL2 and RB1 by phosphorylation.
- RBL1/RBL2 dissociates from the complex of TFDP1/TFDP2 + E2F4/E2F5.
- RB1 dissociates from the complex of TFDP1/TFDP2 + E2F1/E2F2/E2F3.
- The complex of TFDP1/TFDP2 + E2F1/E2F2/E2F3 induces expression of CCNE2/CCNE1.
- The complex of SMAD4 + SMAD2/SMAD3 induces expression of 102765197 [CDKN2B]/102766057 [CDKN2B] and CDKN1A.
- The complex of SMAD4 + SMAD2/SMAD3 represses expression of MYC.
- CDKN1A inhibits the complex of CDK4/CDK6 + CCND1/CCND2/CCND3, the complex of CDK2 + CCNE2/CCNE1 and the complex of CDK2 + CCNA1/CCNA2.
- The complex of CDK2 + CCNE2/CCNE1 inhibits CDKN1B and RB1 by phosphorylation.
- CDKN1B binds the complex of CDK4/CDK6 + CCND1/CCND2/CCND3.
- CDKN1B inhibits the complex of CDK2 + CCNA1/CCNA2.
- The complex of CDK2 + CCNA1/CCNA2 inhibits CDC6, RB1, E2F1/E2F2/E2F3 and FZR1 by phosphorylation.
- TGFB1/TGFB2/TGFB3 indirectly activates SMAD2/SMAD3.
- The complex of SKP1/CUL1/RBX1 + SKP2 inhibits CDKN1B and CDKN1A by ubiquitination.
- MDM2 inhibits RB1 and TP53.
- TP53 induces expression of CDKN1A, GADD45B/GADD45A/GADD45G and 102755907 [SFN]/102772934 [SFN].
- GADD45B/GADD45A/GADD45G activates PCNA.
- GADD45B/GADD45A/GADD45G inhibits CCNB1/CCNB2/CCNB3.
- PCNA inhibits the complex of CDK4/CDK6 + CCND1/CCND2/CCND3.
- 102755907 [SFN]/102772934 [SFN] inhibits CCNB1/CCNB2/CCNB3.
- EP300/CREBBP activates TP53.
- PRKDC activates TP53 by phosphorylation.
- ATM/ATR activates TP53 and CHEK1/CHEK2 by phosphorylation.
- CHEK1/CHEK2 activates TP53 by phosphorylation.
- CHEK1/CHEK2 inhibits CDC25A and CDC25B/CDC25C/102753689 [CDC25B] by phosphorylation.
- CDC25A activates CDK4/CDK6, CDK2 and CDK1 by dephosphorylation.
- CDC25B/CDC25C/102753689 [CDC25B] activates CDK1 by dephosphorylation.
- TTK activates MAD1L1 by phosphorylation.
- MAD1L1 activates MAD2L1/MAD2L2.
- CDKN2C inhibits the complex of CDK4/CDK6 + CCND1/CCND2/CCND3.
- CDKN2D inhibits the complex of CDK4/CDK6 + CCND1/CCND2/CCND3.
- BUB1 binds BUB3.
- YWHAB group (YWHAB, YWHAZ, YWHAQ, YWHAE, YWHAH, YWHAG, 102765745 [YWHAB_Q_Z]) binds CDC25B/CDC25C/102753689 [CDC25B].
- The complex of BUB1B + MAD2L1/MAD2L2 + BUB3 inhibits ANAPC1 group (ANAPC1, ANAPC2, CDC27, ANAPC4, ANAPC5, CDC16, ANAPC7, CDC23, ANAPC10, ANAPC11, CDC26, ANAPC13, ANAPC15, ANAPC16, 102753269 [APC15]).
- The complex of CDC20/102757524 [CDC20] + ANAPC1 group inhibits PTTG1 by ubiquitination.
- The complex of CDC20/102757524 [CDC20] + ANAPC1 group indirectly activates the complex of FZR1 + ANAPC1 group.
- PTTG1 inhibits ESPL1.
- ESPL1 inhibits the complex of SMC3 + STAG1/STAG2 + RAD21 + SMC1A/SMC1B.
- The complex of FZR1 + ANAPC1 group inhibits PLK1 by ubiquitination.
- PLK1 activates CDC25B/CDC25C/102753689 [CDC25B] by phosphorylation.
- PLK1 inhibits PKMYT1 by phosphorylation.
- PKMYT1 inhibits CDK1 by phosphorylation.
- The complex of CDK7 + CCNH activates CDK1 and CDK2 by phosphorylation.
- The complex of CDK1 + CCNA1/CCNA2 phosphorylates RB1.
- The complex of CDK1 + CCNB1/CCNB2/CCNB3 activates PLK1 by phosphorylation.
- The complex of SKP1/CUL1/RBX1 + SKP2 inhibits the complex of CDK2 + CCNE2/CCNE1 by ubiquitination.
- ABL1 binds RB1.
- HDAC1/HDAC2 binds RB1.
- WEE2/WEE1 inhibits CDK1 by phosphorylation.
- The complex of FBXO5 + ANAPC1 group inhibits FZR1.
- CDC14B/CDC14A activates the complex of FZR1 + ANAPC1 group by dephosphorylation.
- TP53 represses expression of CDKN1A.
- CDKN1A indirectly inhibits FBXO5.

[Genes]
- GSK3B (102751662): glycogen synthase kinase 3 beta [K03083; EC 2.7.11.26]
- CHEK1 (102751668): checkpoint kinase 1 [K02216; EC 2.7.11.1]
- GADD45B (102751752): growth arrest and DNA damage inducible beta [K04402]
- CDK7 (102751983): cyclin dependent kinase 7 [K02202; EC 2.7.11.22, 2.7.11.23]
- ANAPC2 (102752054): anaphase promoting complex subunit 2 [K03349]
- ANAPC13 (102752072): anaphase promoting complex subunit 13 [K12456]
- CCNA1 (102752341): cyclin A1 [K06627]
- GADD45A (102752386): growth arrest and DNA damage inducible alpha [K04402]
- ANAPC5 (102752485): anaphase promoting complex subunit 5 [K03352]
- ESPL1 (102752810): extra spindle pole bodies like 1, separase [K02365; EC 3.4.22.49]
- 102752858: histone deacetylase 8 [K11405; EC 3.5.1.98]
- SMC1A (102752906): structural maintenance of chromosomes 1A [K06636]
- SMAD4 (102752949): SMAD family member 4 [K04501]
- TGFB1 (102752983): transforming growth factor beta 1 [K13375]
- NDC80 (102753214): NDC80, kinetochore complex component [K11547]
- 102753269: anaphase-promoting complex subunit 15-like [K25228]
- ANAPC7 (102753326): anaphase promoting complex subunit 7 [K03354]
- AURKB (102753396): aurora kinase B [K11479; EC 2.7.11.1]
- CCNB1 (102753675): cyclin B1 [K05868]
- 102753689: M-phase inducer phosphatase 2-like [K05866; EC 3.1.3.48]
- CDKN2D (102753881): cyclin dependent kinase inhibitor 2D [K06623]
- STAG1 (102754141): stromal antigen 1 [K06671]
- CDC14B (102754667): cell division cycle 14B [K06639; EC 3.1.3.16, 3.1.3.48]
- BUB3 (102754758): BUB3, mitotic checkpoint protein [K02180]
- SGO1 (102754832): shugoshin 1 [K11580]
- BUB1 (102755202): BUB1 mitotic checkpoint serine/threonine kinase [K02178; EC 2.7.11.1]
- E2F4 (102755290): E2F transcription factor 4 [K04682]
- CDC6 (102755318): cell division cycle 6 [K02213]
- E2F2 (102755439): E2F transcription factor 2 [K09389]
- CDC45 (102755576): cell division cycle 45 [K06628]
- RBL1 (102755658): RB transcriptional corepressor like 1 [K04681]
- CCND2 (102755701): cyclin D2 [K10151]
- STAG2 (102755809): stromal antigen 2 [K06671]
- 102755907: stratifin [K06644]
- TGFB2 (102755920): transforming growth factor beta 2 [K13376]
- ANAPC15 (102756465): anaphase promoting complex subunit 15 [K25228]
- CDKN2C (102756495): cyclin dependent kinase inhibitor 2C [K06622]
- SKP1 (102756513): S-phase kinase associated protein 1 [K03094]
- CDC14A (102756757): cell division cycle 14A [K06639; EC 3.1.3.16, 3.1.3.48]
- CDK2 (102756838): cyclin dependent kinase 2 [K02206; EC 2.7.11.22]
- DBF4 (102756852): DBF4 zinc finger [K06629]
- YWHAH (102756859): tyrosine 3-monooxygenase/tryptophan 5-monooxygenase activation protein eta [K16198]
- DDX11 (102756889): DEAD/H-box helicase 11 [K11273; EC 5.6.2.7]
- CCND3 (102756923): cyclin D3 [K10152]
- BUB1B (102756936): BUB1 mitotic checkpoint serine/threonine kinase B [K06637; EC 2.7.11.1]
- 102757524: cell division cycle protein 20 homolog [K03363]
- ABL1 (102757649): ABL proto-oncogene 1, non-receptor tyrosine kinase [K06619; EC 2.7.10.2]
- MCM3 (102757714): minichromosome maintenance complex component 3 [K02541; EC 5.6.2.3]
- ANAPC1 (102757729): anaphase promoting complex subunit 1 [K03348]
- YWHAE (102757913): tyrosine 3-monooxygenase/tryptophan 5-monooxygenase activation protein epsilon [K06630]
- PPP2R5C (102758104): protein phosphatase 2 regulatory subunit B'gamma [K11584]
- PLK1 (102758132): polo like kinase 1 [K06631; EC 2.7.11.21]
- ZBTB17 (102758384): zinc finger and BTB domain containing 17 [K10500]
- KNL1 (102758527): kinetochore scaffold 1 [K11542]
- MYC (102758544): v-myc avian myelocytomatosis viral oncogene homolog [K04377]
- PPP2R1B (102758648): protein phosphatase 2 scaffold subunit Abeta [K03456]
- ESCO1 (102758650): establishment of sister chromatid cohesion N-acetyltransferase 1 [K11268; EC 2.3.1.-]
- FZR1 (102758704): fizzy/cell division cycle 20 related 1 [K03364]
- 102758798: histone deacetylase 8 [K11405; EC 3.5.1.98]
- SMAD2 (102758819): SMAD family member 2 [K04500]
- CCNA2 (102758841): cyclin A2 [K06627]
- TFDP2 (102758898): transcription factor Dp-2 [K09392]
- CDK4 (102758995): cyclin dependent kinase 4 [K02089; EC 2.7.11.22]
- TP53 (102759012): tumor protein p53 [K04451]
- E2F1 (102759026): E2F transcription factor 1 [K17454]
- TRIP13 (102759298): thyroid hormone receptor interactor 13 [K22399]
- CDK1 (102759739): cyclin dependent kinase 1 [K02087; EC 2.7.11.22, 2.7.11.23]
- CCND1 (102759793): cyclin D1 [K04503]
- CDT1 (102759866): chromatin licensing and DNA replication factor 1 [K10727]
- EP300 (102760017): E1A binding protein p300 [K04498; EC 2.3.1.48]
- PTTG1 (102760359): pituitary tumor-transforming 1 [K06635]
- CDC27 (102760373): cell division cycle 27 [K03350]
- TFDP1 (102760469): transcription factor Dp-1 [K04683]
- CDK6 (102760528): cyclin dependent kinase 6 [K02091; EC 2.7.11.22]
- CDC25A (102760761): cell division cycle 25A [K06645; EC 3.1.3.48]
- RBX1 (102760790): ring-box 1 [K03868; EC 2.3.2.32]
- FBXO5 (102761068): F-box protein 5 [K10292]
- MTBP (102761131): MDM2 binding protein [K26116]
- CDC25C (102761242): cell division cycle 25C [K05867; EC 3.1.3.48]
- ORC5 (102761266): origin recognition complex subunit 5 [K02607]
- MCM6 (102761506): minichromosome maintenance complex component 6 [K02542; EC 5.6.2.3]
- RBL2 (102761562): RB transcriptional corepressor like 2 [K16332]
- PPP2R5D (102761846): protein phosphatase 2 regulatory subunit B'delta [K11584]
- CCNB3 (102761917): cyclin B3 [K21771]
- CDC23 (102762106): cell division cycle 23 [K03355]
- CCNH (102762133): cyclin H [K06634]
- HDAC8 (102762261): histone deacetylase 8 [K11405; EC 3.5.1.98]
- PDS5A (102762331): PDS5 cohesin associated factor A [K11267]
- SMC3 (102762525): structural maintenance of chromosomes 3 [K06669]
- ORC1 (102762653): origin recognition complex subunit 1 [K02603]
- PPP2CA (102762679): protein phosphatase 2 catalytic subunit alpha [K04382; EC 3.1.3.16]
- MAU2 (102762718): MAU2 sister chromatid cohesion factor [K11266]
- PPP2R1A (102762854): protein phosphatase 2 scaffold subunit Aalpha [K03456]
- E2F5 (102763143): E2F transcription factor 5 [K04682]
- YWHAB (102763310): tyrosine 3-monooxygenase/tryptophan 5-monooxygenase activation protein beta [K16197]
- CCNE2 (102763547): cyclin E2 [K06626]
- ANAPC10 (102763745): anaphase promoting complex subunit 10 [K03357]
- HDAC1 (102764610): histone deacetylase 1 [K06067; EC 3.5.1.98]
- ATM (102764679): ATM serine/threonine kinase [K04728; EC 2.7.11.1]
- MAD2L2 (102764841): MAD2 mitotic arrest deficient-like 2 (yeast) [K13728]
- 102765197: cyclin-dependent kinase inhibitor 2B [K04685]
- CDC16 (102765231): cell division cycle 16 [K03353]
- ORC2 (102765455): origin recognition complex subunit 2 [K02604]
- YWHAZ (102765675): tyrosine 3-monooxygenase/tryptophan 5-monooxygenase activation protein zeta [K16197]
- 102765745: 14-3-3 protein theta-like [K16197]
- MCM5 (102765886): minichromosome maintenance complex component 5 [K02209; EC 5.6.2.3]
- RAD21 (102765893): RAD21 cohesin complex component [K06670]
- 102766057: cyclin-dependent kinase inhibitor 2B [K04685]
- YWHAG (102766115): tyrosine 3-monooxygenase/tryptophan 5-monooxygenase activation protein gamma [K16198]
- RB1 (102766251): RB transcriptional corepressor 1 [K06618]
- CDC25B (102766417): cell division cycle 25B [K05866; EC 3.1.3.48]
- CHEK2 (102766522): checkpoint kinase 2 [K06641; EC 2.7.11.1]
- MAD1L1 (102766642): MAD1 mitotic arrest deficient like 1 [K06679]
- CDKN1B (102767192): cyclin dependent kinase inhibitor 1B [K06624]
- TGFB3 (102767291): transforming growth factor beta 3 [K13377]
- PPP2R5B (102767336): protein phosphatase 2 regulatory subunit B'beta [K11584]
- PPP2R5A (102767522): protein phosphatase 2 regulatory subunit B'alpha [K11584]
- YWHAQ (102767684): tyrosine 3-monooxygenase/tryptophan 5-monooxygenase activation protein theta [K16197]
- DBF4B (102767740): DBF4 zinc finger B [K06629]
- ATR (102767838): ATR serine/threonine kinase [K06640; EC 2.7.11.1]
- E2F3 (102768307): E2F transcription factor 3 [K06620]
- CDC26 (102768661): cell division cycle 26 [K03359]
- 102768675: sister chromatid cohesion protein PDS5 [K11267]
- NIPBL (102768732): NIPBL, cohesin loading factor [K06672]
- ORC4 (102768776): origin recognition complex subunit 4 [K02606]
- 102769157: transcriptional regulator ATRX [K10779]
- SMAD3 (102769241): SMAD family member 3 [K23605]
- ANAPC4 (102769723): anaphase promoting complex subunit 4 [K03351]
- CCNE1 (102769827): cyclin E1 [K06626]
- SKP2 (102770564): S-phase kinase associated protein 2 [K03875]
- CDC20 (102770567): cell division cycle 20 [K03363]
- PDS5B (102770674): PDS5 cohesin associated factor B [K11267]
- PRKDC (102770810): protein kinase, DNA-activated, catalytic polypeptide [K06642; EC 2.7.11.1]
- ATRX (102770816): ATRX, chromatin remodeler [K10779]
- WAPL (102770877): WAPL cohesin release factor [K25163]
- PCNA (102771035): proliferating cell nuclear antigen [K04802]
- MAD2L1 (102771060): MAD2 mitotic arrest deficient-like 1 (yeast) [K02537]
- MAD2L1BP (102771124): MAD2L1 binding protein [K26093]
- MDM2 (102771162): MDM2 proto-oncogene [K06643; EC 2.3.2.27]
- CUL1 (102771406): cullin 1 [K03347]
- GADD45G (102771581): growth arrest and DNA damage inducible gamma [K04402]
- PPP2CB (102771922): protein phosphatase 2 catalytic subunit beta [K04382; EC 3.1.3.16]
- WEE2 (102772070): WEE1 homolog 2 [K06632; EC 2.7.11.1]
- ANAPC16 (102772088): anaphase promoting complex subunit 16 [K25229]
- MCM2 (102772302): minichromosome maintenance complex component 2 [K02540; EC 5.6.2.3]
- TTK (102772616): TTK protein kinase [K08866; EC 2.7.12.1]
- ORC3 (102772628): origin recognition complex subunit 3 [K02605]
- PKMYT1 (102772635): protein kinase, membrane associated tyrosine/threonine 1 [K06633; EC 2.7.11.1]
- 102772934: stratifin [K06644]
- CDKN1A (102773038): cyclin dependent kinase inhibitor 1A [K06625]
- PPP2R5E (102773081): protein phosphatase 2 regulatory subunit B'epsilon [K11584]
- CREBBP (102773412): CREB binding protein [K04498; EC 2.3.1.48]
- TICRR (102773489): TOPBP1 interacting checkpoint and replication regulator [K26117]
- SMC1B (102773677): structural maintenance of chromosomes 1B [K06636]
- CDC7 (102773702): cell division cycle 7 [K02214; EC 2.7.11.1]
- HDAC2 (102773716): histone deacetylase 2 [K06067; EC 3.5.1.98]
- MCM7 (102773727): minichromosome maintenance complex component 7 [K02210; EC 5.6.2.3]
- MCM4 (102774510): minichromosome maintenance complex component 4 [K02212; EC 5.6.2.3]
- WEE1 (102774679): WEE1 G2 checkpoint kinase [K06632; EC 2.7.11.1]
- CDCA5 (102774710): cell division cycle associated 5 [K17390]
- ORC6 (102775253): origin recognition complex subunit 6 [K02608]
- CCNB2 (102775345): cyclin B2 [K21770]
- ESCO2 (102775537): establishment of sister chromatid cohesion N-acetyltransferase 2 [K11268; EC 2.3.1.-]
- ANAPC11 (107182127): anaphase promoting complex subunit 11 [K03358]

[Related pathways]
- DNA replication; MAPK signaling pathway; Ubiquitin mediated proteolysis; Apoptosis
